MapMan bin: Protein modification > phosphorylation > TKL protein kinase superfamily > LRR-XIII protein kinase families > protein kinase (LRR-XIIIa)
Species: Solanum tuberosum
Database: MapMan bin assignment (PLAZA 5.0)
Identifier: 18.4.1.13.1
Parent bin: Protein modification > phosphorylation > TKL protein kinase superfamily > LRR-XIII protein kinase families

Genes assigned to this bin (2):
- LOC102580503 (LRR receptor-like serine/threonine-protein kinase FEI 2)
- LOC102592907 (receptor-like serine/threonine-protein kinase At1g78530)
